L-lysine degradation via saccharopine pathway in Paracellulophaga tyrosinoxydans

Class: Amino-acid degradation. Proteins placed by automatic annotation (unreviewed entries).

Sub-pathway: glutaryl-CoA from L-lysine
Step 6 of 6: dihydrolipoyllysine-residue succinyltransferase (EC 2.3.1.61). Genes: SAMN05660703_0372 (A0A1W1YF35)
  N(6)-[(R)-dihydrolipoyl]-L-lysyl-[protein] + succinyl-CoA = N(6)-[(R)-S(8)-succinyldihydrolipoyl]-L-lysyl-[protein] + CoA [RHEA:15213]
